Pool reactions in Cynoglossus semilaevis (part 1 of 2)
Subsystem of 244447 (GEMsforTrophicLevels), a genome-scale metabolic model of Cynoglossus semilaevis. It holds 49 reactions and 20 genes.

1. HMR_0010, EC 3.1.1.23
   1-acylglycerol-VLDL pool + H2O -> glycerol + fatty acid-VLDL pool  (cytosol)
   Genes: abhd12 or mgll or abhd6b

2. HMR_0011
   0.5 fatty acid-chylomicron pool + 0.5 fatty acid-VLDL pool -> fatty acid-uptake pool  (extracellular)

3. HMR_0012
   fatty acid-uptake pool -> 0.0001 (10Z)-heptadecenoic acid + 0.0001 (11Z,14Z)-eicosadienoic acid + 0.0001 (11Z,14Z,17Z)-eicosatrienoic acid + 0.0001 (13Z)-eicosenoic acid + 0.0001 (13Z)-octadecenoic acid + 0.0001 (13Z,16Z)-docosadienoic acid + 0.0001 (4Z,7Z,10Z,13Z,16Z)-DPA + 0.0001 (6Z,9Z)-octadecadienoic acid + 0.0001 (6Z,9Z,12Z,15Z,18Z)-TPA + 0.0001 (6Z,9Z,12Z,15Z,18Z,21Z)-THA + 0.0001 (7Z)-octadecenoic acid + 0.0001 (7Z)-tetradecenoic acid + 0.0001 (9E)-tetradecenoic acid + 0.0001 (9Z,12Z,15Z,18Z)-TTA + 0.0001 (9Z,12Z,15Z,18Z,21Z)-TPA + 0.0001 10,13,16,19-docosatetraenoic acid + 0.0001 10,13,16-docosatriynoic acid + 0.0001 12,15,18,21-tetracosatetraenoic acid + 0.0001 13,16,19-docosatrienoic acid + 0.0001 7-palmitoleic acid + 0.0001 8,11-eicosadienoic acid + 0.0001 9-eicosenoic acid + 0.0001 9-heptadecylenic acid + 0.0001 adrenic acid + 0.0082 arachidonate + 0.0001 behenic acid + 0.0001 cerotic acid + 0.0001 cis-cetoleic acid + 0.0001 cis-erucic acid + 0.0001 cis-gondoic acid + 0.0001 cis-vaccenic acid + 0.0041 DHA + 0.002 dihomo-gamma-linolenate + 0.0001 DPA + 0.0001 eicosanoate + 0.0001 elaidate + 0.001 EPA + 0.0001 gamma-linolenate + 0.0001 henicosanoic acid + 0.0001 lauric acid + 0.0001 lignocerate + 0.1535 linoleate + 0.0092 linolenate + 0.0001 margaric acid + 0.0001 mead acid + 0.0338 myristic acid + 0.0001 nervonic acid + 0.0001 nonadecylic acid + 0.3837 oleate + 0.0001 omega-3-arachidonic acid + 0.3015 palmitate + 0.0522 palmitolate + 0.0001 pentadecylic acid + 0.0001 physeteric acid + 0.046 stearate + 0.0001 stearidonic acid + 0.0001 tricosanoic acid + 0.0001 tridecylic acid + 0.0001 ximenic acid  (extracellular)

4. HMR_0013, EC 3.1.1.34
   HDL -> 20 cholesterol + 160 cholesterol-ester pool + HDL remnant  (extracellular)
   Genes: lpla

5. HMR_0014, EC 3.1.1.34
   LDL -> 680 cholesterol + 1515 cholesterol-ester pool + LDL remnant  (extracellular)
   Genes: lpla

6. HMR_0477
   2 bile-PC pool + PC-LD pool + PE-LD pool -> phospholipids extracellular pool  (extracellular)

7. HMR_0685
   fatty acid-LD-TG1 pool (liver tissue) -> 0.0001 (10Z)-heptadecenoic acid + 0.0001 (11Z,14Z)-eicosadienoic acid + 0.0001 (11Z,14Z,17Z)-eicosatrienoic acid + 0.0001 (13Z)-eicosenoic acid + 0.0001 (13Z)-octadecenoic acid + 0.0001 (13Z,16Z)-docosadienoic acid + 0.0001 (4Z,7Z,10Z,13Z,16Z)-DPA + 0.0001 (6Z,9Z)-octadecadienoic acid + 0.0001 (6Z,9Z,12Z,15Z,18Z)-TPA + 0.0001 (6Z,9Z,12Z,15Z,18Z,21Z)-THA + 0.0001 (7Z)-octadecenoic acid + 0.0001 (7Z)-tetradecenoic acid + 0.0001 (9E)-tetradecenoic acid + 0.0001 (9Z,12Z,15Z,18Z)-TTA + 0.0001 (9Z,12Z,15Z,18Z,21Z)-TPA + 0.0001 10,13,16,19-docosatetraenoic acid + 0.0001 10,13,16-docosatriynoic acid + 0.0001 12,15,18,21-tetracosatetraenoic acid + 0.0001 13,16,19-docosatrienoic acid + 0.0001 7-palmitoleic acid + 0.0001 8,11-eicosadienoic acid + 0.0001 9-eicosenoic acid + 0.0001 9-heptadecylenic acid + 0.0001 adrenic acid + 0.0024 arachidonate + 0.0001 behenic acid + 0.0001 cerotic acid + 0.0001 cis-cetoleic acid + 0.0001 cis-erucic acid + 0.0001 cis-gondoic acid + 0.0208 cis-vaccenic acid + 0.0005 DHA + 0.0013 dihomo-gamma-linolenate + 0.0017 DPA + 0.0001 eicosanoate + 0.0001 elaidate + 0.0013 EPA + 0.0048 gamma-linolenate + 0.0001 henicosanoic acid + 0.0001 lauric acid + 0.0001 lignocerate + 0.0741 linoleate + 0.0037 linolenate + 0.0001 margaric acid + 0.0001 mead acid + 0.0096 myristic acid + 0.0001 nervonic acid + 0.0001 nonadecylic acid + 0.122 oleate + 0.0001 omega-3-arachidonic acid + 0.64 palmitate + 0.0286 palmitolate + 0.0001 pentadecylic acid + 0.0001 physeteric acid + 0.082 stearate + 0.0028 stearidonic acid + 0.0001 tricosanoic acid + 0.0001 tridecylic acid + 0.0001 ximenic acid  (cytosol)
   Evidence: PMID 16137923

8. HMR_0688
   fatty acid-LD-PC pool (liver tissue) <-> 0.0005 (10Z)-heptadecenoic acid + 0.0005 (11Z,14Z)-eicosadienoic acid + 0.0005 (11Z,14Z,17Z)-eicosatrienoic acid + 0.0005 (13Z)-eicosenoic acid + 0.0005 (13Z)-octadecenoic acid + 0.0005 (13Z,16Z)-docosadienoic acid + 0.0039 (4Z,7Z,10Z,13Z,16Z)-DPA + 0.0005 (6Z,9Z)-octadecadienoic acid + 0.0005 (6Z,9Z,12Z,15Z,18Z)-TPA + 0.0005 (6Z,9Z,12Z,15Z,18Z,21Z)-THA + 0.0005 (7Z)-octadecenoic acid + 0.0005 (7Z)-tetradecenoic acid + 0.0005 (9E)-tetradecenoic acid + 0.0005 (9Z,12Z,15Z,18Z)-TTA + 0.0005 (9Z,12Z,15Z,18Z,21Z)-TPA + 0.0005 10,13,16,19-docosatetraenoic acid + 0.0005 10,13,16-docosatriynoic acid + 0.0005 12,15,18,21-tetracosatetraenoic acid + 0.0005 13,16,19-docosatrienoic acid + 0.0005 7-palmitoleic acid + 0.0005 8,11-eicosadienoic acid + 0.0005 9-eicosenoic acid + 0.0005 9-heptadecylenic acid + 0.0011 adrenic acid + 0.0709 arachidonate + 0.0005 behenic acid + 0.0005 cerotic acid + 0.0005 cis-cetoleic acid + 0.0005 cis-erucic acid + 0.0005 cis-gondoic acid + 0.0271 cis-vaccenic acid + 0.0252 DHA + 0.0228 dihomo-gamma-linolenate + 0.0056 DPA + 0.0005 eicosanoate + 0.0005 elaidate + 0.0109 EPA + 0.0036 gamma-linolenate + 0.0005 henicosanoic acid + 0.0005 lauric acid + 0.0005 lignocerate + 0.2479 linoleate + 0.0047 linolenate + 0.0005 margaric acid + 0.0005 mead acid + 0.0054 myristic acid + 0.0005 nervonic acid + 0.0005 nonadecylic acid + 0.1143 oleate + 0.0178 omega-3-arachidonic acid + 0.2781 palmitate + 0.0105 palmitolate + 0.0005 pentadecylic acid + 0.0005 physeteric acid + 0.1271 stearate + 0.0026 stearidonic acid + 0.0005 tricosanoic acid + 0.0005 tridecylic acid + 0.0005 ximenic acid  (cytosol)
   Evidence: PMID 16137923

9. HMR_0692
   fatty acid-LD-SM pool (liver tissue) <-> 0.002 (10Z)-heptadecenoic acid + 0.002 (11Z,14Z)-eicosadienoic acid + 0.002 (11Z,14Z,17Z)-eicosatrienoic acid + 0.002 (13Z)-eicosenoic acid + 0.002 (13Z)-octadecenoic acid + 0.002 (13Z,16Z)-docosadienoic acid + 0.002 (4Z,7Z,10Z,13Z,16Z)-DPA + 0.002 (6Z,9Z)-octadecadienoic acid + 0.002 (6Z,9Z,12Z,15Z,18Z)-TPA + 0.002 (6Z,9Z,12Z,15Z,18Z,21Z)-THA + 0.002 (7Z)-octadecenoic acid + 0.002 (7Z)-tetradecenoic acid + 0.002 (9E)-tetradecenoic acid + 0.002 (9Z,12Z,15Z,18Z)-TTA + 0.002 (9Z,12Z,15Z,18Z,21Z)-TPA + 0.002 10,13,16,19-docosatetraenoic acid + 0.002 10,13,16-docosatriynoic acid + 0.002 12,15,18,21-tetracosatetraenoic acid + 0.002 13,16,19-docosatrienoic acid + 0.002 7-palmitoleic acid + 0.002 8,11-eicosadienoic acid + 0.002 9-eicosenoic acid + 0.002 9-heptadecylenic acid + 0.002 adrenic acid + 0.0136 arachidonate + 0.002 behenic acid + 0.002 cerotic acid + 0.002 cis-cetoleic acid + 0.002 cis-erucic acid + 0.002 cis-gondoic acid + 0.0453 cis-vaccenic acid + 0.003 DHA + 0.002 dihomo-gamma-linolenate + 0.002 DPA + 0.002 eicosanoate + 0.002 elaidate + 0.0068 EPA + 0.002 gamma-linolenate + 0.002 henicosanoic acid + 0.002 lauric acid + 0.002 lignocerate + 0.025 linoleate + 0.0075 linolenate + 0.002 margaric acid + 0.002 mead acid + 0.011 myristic acid + 0.002 nervonic acid + 0.002 nonadecylic acid + 0.061 oleate + 0.002 omega-3-arachidonic acid + 0.557 palmitate + 0.0358 palmitolate + 0.002 pentadecylic acid + 0.002 physeteric acid + 0.138 stearate + 0.002 stearidonic acid + 0.002 tricosanoic acid + 0.002 tridecylic acid + 0.002 ximenic acid  (cytosol)
   Evidence: PMID 16137923

10. Fatty acid pool formation and breakdown (HMR_10033)
   fatty acid pool <-> 0.0004 (10Z)-heptadecenoic acid + 0.0004 (11Z,14Z)-eicosadienoic acid + 0.0004 (11Z,14Z,17Z)-eicosatrienoic acid + 0.0004 (13Z)-eicosenoic acid + 0.0004 (13Z)-octadecenoic acid + 0.0004 (13Z,16Z)-docosadienoic acid + 0.0038 (4Z,7Z,10Z,13Z,16Z)-DPA + 0.0004 (6Z,9Z)-octadecadienoic acid + 0.0004 (6Z,9Z,12Z,15Z,18Z)-TPA + 0.0004 (6Z,9Z,12Z,15Z,18Z,21Z)-THA + 0.0004 (7Z)-octadecenoic acid + 0.0004 (7Z)-tetradecenoic acid + 0.0004 (9E)-tetradecenoic acid + 0.0004 (9Z,12Z,15Z,18Z)-TTA + 0.0004 (9Z,12Z,15Z,18Z,21Z)-TPA + 0.0004 10,13,16,19-docosatetraenoic acid + 0.0004 10,13,16-docosatriynoic acid + 0.0004 12,15,18,21-tetracosatetraenoic acid + 0.0004 13,16,19-docosatrienoic acid + 0.0004 7-palmitoleic acid + 0.0004 8,11-eicosadienoic acid + 0.0004 9-eicosenoic acid + 0.0004 9-heptadecylenic acid + 0.0014 adrenic acid + 0.1083 arachidonate + 0.0004 behenic acid + 0.0004 cerotic acid + 0.0004 cis-cetoleic acid + 0.0004 cis-erucic acid + 0.0004 cis-gondoic acid + 0.025 cis-vaccenic acid + 0.0278 DHA + 0.0215 dihomo-gamma-linolenate + 0.0059 DPA + 0.0004 eicosanoate + 0.0004 elaidate + 0.0116 EPA + 0.0029 gamma-linolenate + 0.0004 henicosanoic acid + 0.0004 lauric acid + 0.0004 lignocerate + 0.1915 linoleate + 0.0084 linolenate + 0.0004 margaric acid + 0.0004 mead acid + 0.0133 myristic acid + 0.0004 nervonic acid + 0.0004 nonadecylic acid + 0.1545 oleate + 0.0115 omega-3-arachidonic acid + 0.222 palmitate + 0.0219 palmitolate + 0.0004 pentadecylic acid + 0.0004 physeteric acid + 0.1498 stearate + 0.0025 stearidonic acid + 0.0004 tricosanoic acid + 0.0004 tridecylic acid + 0.0004 ximenic acid  (cytosol)

11. HMR_0686
   fatty acid-LD-TG2 pool (liver tissue) -> 0.0001 (10Z)-heptadecenoic acid + 0.0001 (11Z,14Z)-eicosadienoic acid + 0.0001 (11Z,14Z,17Z)-eicosatrienoic acid + 0.0001 (13Z)-eicosenoic acid + 0.0001 (13Z)-octadecenoic acid + 0.0001 (13Z,16Z)-docosadienoic acid + 0.0016 (4Z,7Z,10Z,13Z,16Z)-DPA + 0.0001 (6Z,9Z)-octadecadienoic acid + 0.0001 (6Z,9Z,12Z,15Z,18Z)-TPA + 0.0001 (6Z,9Z,12Z,15Z,18Z,21Z)-THA + 0.0001 (7Z)-octadecenoic acid + 0.0001 (7Z)-tetradecenoic acid + 0.0001 (9E)-tetradecenoic acid + 0.0001 (9Z,12Z,15Z,18Z)-TTA + 0.0001 (9Z,12Z,15Z,18Z,21Z)-TPA + 0.0001 10,13,16,19-docosatetraenoic acid + 0.0001 10,13,16-docosatriynoic acid + 0.0001 12,15,18,21-tetracosatetraenoic acid + 0.0001 13,16,19-docosatrienoic acid + 0.0001 7-palmitoleic acid + 0.0001 8,11-eicosadienoic acid + 0.0001 9-eicosenoic acid + 0.0001 9-heptadecylenic acid + 0.0032 adrenic acid + 0.0521 arachidonate + 0.0001 behenic acid + 0.0001 cerotic acid + 0.0001 cis-cetoleic acid + 0.0001 cis-erucic acid + 0.0001 cis-gondoic acid + 0.0217 cis-vaccenic acid + 0.0081 DHA + 0.0023 dihomo-gamma-linolenate + 0.0018 DPA + 0.0001 eicosanoate + 0.0001 elaidate + 0.0003 EPA + 0.003 gamma-linolenate + 0.0001 henicosanoic acid + 0.0001 lauric acid + 0.0001 lignocerate + 0.281 linoleate + 0.0119 linolenate + 0.0001 margaric acid + 0.0001 mead acid + 0.0024 myristic acid + 0.0001 nervonic acid + 0.0001 nonadecylic acid + 0.4226 oleate + 0.0001 omega-3-arachidonic acid + 0.12 palmitate + 0.0229 palmitolate + 0.0001 pentadecylic acid + 0.0001 physeteric acid + 0.0384 stearate + 0.0025 stearidonic acid + 0.0001 tricosanoic acid + 0.0001 tridecylic acid + 0.0001 ximenic acid  (cytosol)
   Evidence: PMID 16137923

12. HMR_0687
   fatty acid-LD-TG3 pool (liver tissue) -> 0.0001 (10Z)-heptadecenoic acid + 0.0001 (11Z,14Z)-eicosadienoic acid + 0.0001 (11Z,14Z,17Z)-eicosatrienoic acid + 0.0001 (13Z)-eicosenoic acid + 0.0001 (13Z)-octadecenoic acid + 0.0001 (13Z,16Z)-docosadienoic acid + 0.0011 (4Z,7Z,10Z,13Z,16Z)-DPA + 0.0001 (6Z,9Z)-octadecadienoic acid + 0.0001 (6Z,9Z,12Z,15Z,18Z)-TPA + 0.0001 (6Z,9Z,12Z,15Z,18Z,21Z)-THA + 0.0001 (7Z)-octadecenoic acid + 0.0001 (7Z)-tetradecenoic acid + 0.0001 (9E)-tetradecenoic acid + 0.0001 (9Z,12Z,15Z,18Z)-TTA + 0.0001 (9Z,12Z,15Z,18Z,21Z)-TPA + 0.0001 10,13,16,19-docosatetraenoic acid + 0.0001 10,13,16-docosatriynoic acid + 0.0001 12,15,18,21-tetracosatetraenoic acid + 0.0001 13,16,19-docosatrienoic acid + 0.0001 7-palmitoleic acid + 0.0001 8,11-eicosadienoic acid + 0.0001 9-eicosenoic acid + 0.0001 9-heptadecylenic acid + 0.0022 adrenic acid + 0.0264 arachidonate + 0.0001 behenic acid + 0.0001 cerotic acid + 0.0001 cis-cetoleic acid + 0.0001 cis-erucic acid + 0.0001 cis-gondoic acid + 0.0194 cis-vaccenic acid + 0.0221 DHA + 0.0141 dihomo-gamma-linolenate + 0.0038 DPA + 0.0001 eicosanoate + 0.0001 elaidate + 0.0035 EPA + 0.0081 gamma-linolenate + 0.0001 henicosanoic acid + 0.0001 lauric acid + 0.0001 lignocerate + 0.278 linoleate + 0.0023 linolenate + 0.0001 margaric acid + 0.0001 mead acid + 0.003 myristic acid + 0.0001 nervonic acid + 0.0001 nonadecylic acid + 0.4519 oleate + 0.0001 omega-3-arachidonic acid + 0.0849 palmitate + 0.014 palmitolate + 0.0001 pentadecylic acid + 0.0001 physeteric acid + 0.0584 stearate + 0.0026 stearidonic acid + 0.0001 tricosanoic acid + 0.0001 tridecylic acid + 0.0001 ximenic acid  (cytosol)
   Evidence: PMID 16137923

13. HMR_0689
   fatty acid-LD-PE pool (liver tissue) -> 0.0005 (10Z)-heptadecenoic acid + 0.0005 (11Z,14Z)-eicosadienoic acid + 0.0005 (11Z,14Z,17Z)-eicosatrienoic acid + 0.0005 (13Z)-eicosenoic acid + 0.0005 (13Z)-octadecenoic acid + 0.0005 (13Z,16Z)-docosadienoic acid + 0.0052 (4Z,7Z,10Z,13Z,16Z)-DPA + 0.0005 (6Z,9Z)-octadecadienoic acid + 0.0005 (6Z,9Z,12Z,15Z,18Z)-TPA + 0.0005 (6Z,9Z,12Z,15Z,18Z,21Z)-THA + 0.0005 (7Z)-octadecenoic acid + 0.0005 (7Z)-tetradecenoic acid + 0.0005 (9E)-tetradecenoic acid + 0.0005 (9Z,12Z,15Z,18Z)-TTA + 0.0005 (9Z,12Z,15Z,18Z,21Z)-TPA + 0.0005 10,13,16,19-docosatetraenoic acid + 0.0005 10,13,16-docosatriynoic acid + 0.0005 12,15,18,21-tetracosatetraenoic acid + 0.0005 13,16,19-docosatrienoic acid + 0.0005 7-palmitoleic acid + 0.0005 8,11-eicosadienoic acid + 0.0005 9-eicosenoic acid + 0.0005 9-heptadecylenic acid + 0.0007 adrenic acid + 0.2125 arachidonate + 0.0005 behenic acid + 0.0005 cerotic acid + 0.0005 cis-cetoleic acid + 0.0005 cis-erucic acid + 0.0005 cis-gondoic acid + 0.0285 cis-vaccenic acid + 0.0459 DHA + 0.0411 dihomo-gamma-linolenate + 0.0067 DPA + 0.0005 eicosanoate + 0.0005 elaidate + 0.0221 EPA + 0.0011 gamma-linolenate + 0.0005 henicosanoic acid + 0.0005 lauric acid + 0.0005 lignocerate + 0.1312 linoleate + 0.0166 linolenate + 0.0005 margaric acid + 0.0005 mead acid + 0.0319 myristic acid + 0.0005 nervonic acid + 0.0005 nonadecylic acid + 0.0619 oleate + 0.0163 omega-3-arachidonic acid + 0.1243 palmitate + 0.0327 palmitolate + 0.0005 pentadecylic acid + 0.0005 physeteric acid + 0.1983 stearate + 0.0025 stearidonic acid + 0.0005 tricosanoic acid + 0.0005 tridecylic acid + 0.0005 ximenic acid  (cytosol)
   Evidence: PMID 16137923

14. HMR_0690
   fatty acid-LD-PS pool (liver tissue) -> 0.0005 (10Z)-heptadecenoic acid + 0.0005 (11Z,14Z)-eicosadienoic acid + 0.0005 (11Z,14Z,17Z)-eicosatrienoic acid + 0.0005 (13Z)-eicosenoic acid + 0.0005 (13Z)-octadecenoic acid + 0.0005 (13Z,16Z)-docosadienoic acid + 0.0055 (4Z,7Z,10Z,13Z,16Z)-DPA + 0.0005 (6Z,9Z)-octadecadienoic acid + 0.0005 (6Z,9Z,12Z,15Z,18Z)-TPA + 0.0005 (6Z,9Z,12Z,15Z,18Z,21Z)-THA + 0.0005 (7Z)-octadecenoic acid + 0.0005 (7Z)-tetradecenoic acid + 0.0005 (9E)-tetradecenoic acid + 0.0005 (9Z,12Z,15Z,18Z)-TTA + 0.0005 (9Z,12Z,15Z,18Z,21Z)-TPA + 0.0005 10,13,16,19-docosatetraenoic acid + 0.0005 10,13,16-docosatriynoic acid + 0.0005 12,15,18,21-tetracosatetraenoic acid + 0.0005 13,16,19-docosatrienoic acid + 0.0005 7-palmitoleic acid + 0.0005 8,11-eicosadienoic acid + 0.0005 9-eicosenoic acid + 0.0005 9-heptadecylenic acid + 0.0043 adrenic acid + 0.2005 arachidonate + 0.0005 behenic acid + 0.0005 cerotic acid + 0.0005 cis-cetoleic acid + 0.0005 cis-erucic acid + 0.0005 cis-gondoic acid + 0.0131 cis-vaccenic acid + 0.0931 DHA + 0.0089 dihomo-gamma-linolenate + 0.0329 DPA + 0.0005 eicosanoate + 0.0005 elaidate + 0.0286 EPA + 0.0011 gamma-linolenate + 0.0005 henicosanoic acid + 0.0005 lauric acid + 0.0005 lignocerate + 0.0177 linoleate + 0.0035 linolenate + 0.0005 margaric acid + 0.0005 mead acid + 0.0055 myristic acid + 0.0005 nervonic acid + 0.0005 nonadecylic acid + 0.0323 oleate + 0.0174 omega-3-arachidonic acid + 0.0337 palmitate + 0.0058 palmitolate + 0.0005 pentadecylic acid + 0.0005 physeteric acid + 0.4731 stearate + 0.0025 stearidonic acid + 0.0005 tricosanoic acid + 0.0005 tridecylic acid + 0.0005 ximenic acid  (cytosol)
   Evidence: PMID 16137923

15. HMR_0691
   fatty acid-LD-PI pool (liver tissue) -> 0.0005 (10Z)-heptadecenoic acid + 0.0005 (11Z,14Z)-eicosadienoic acid + 0.0005 (11Z,14Z,17Z)-eicosatrienoic acid + 0.0005 (13Z)-eicosenoic acid + 0.0005 (13Z)-octadecenoic acid + 0.0005 (13Z,16Z)-docosadienoic acid + 0.0124 (4Z,7Z,10Z,13Z,16Z)-DPA + 0.0005 (6Z,9Z)-octadecadienoic acid + 0.0005 (6Z,9Z,12Z,15Z,18Z)-TPA + 0.0005 (6Z,9Z,12Z,15Z,18Z,21Z)-THA + 0.0005 (7Z)-octadecenoic acid + 0.0005 (7Z)-tetradecenoic acid + 0.0005 (9E)-tetradecenoic acid + 0.0005 (9Z,12Z,15Z,18Z)-TTA + 0.0005 (9Z,12Z,15Z,18Z,21Z)-TPA + 0.0005 10,13,16,19-docosatetraenoic acid + 0.0005 10,13,16-docosatriynoic acid + 0.0005 12,15,18,21-tetracosatetraenoic acid + 0.0005 13,16,19-docosatrienoic acid + 0.0005 7-palmitoleic acid + 0.0005 8,11-eicosadienoic acid + 0.0005 9-eicosenoic acid + 0.0005 9-heptadecylenic acid + 0.0031 adrenic acid + 0.2118 arachidonate + 0.0005 behenic acid + 0.0005 cerotic acid + 0.0005 cis-cetoleic acid + 0.0005 cis-erucic acid + 0.0005 cis-gondoic acid + 0.0266 cis-vaccenic acid + 0.0269 DHA + 0.0228 dihomo-gamma-linolenate + 0.0101 DPA + 0.0005 eicosanoate + 0.0005 elaidate + 0.0043 EPA + 0.0012 gamma-linolenate + 0.0005 henicosanoic acid + 0.0005 lauric acid + 0.0005 lignocerate + 0.0678 linoleate + 0.0019 linolenate + 0.0005 margaric acid + 0.0005 mead acid + 0.0056 myristic acid + 0.0005 nervonic acid + 0.0005 nonadecylic acid + 0.136 oleate + 0.0179 omega-3-arachidonic acid + 0.0678 palmitate + 0.0053 palmitolate + 0.0005 pentadecylic acid + 0.0005 physeteric acid + 0.3553 stearate + 0.0027 stearidonic acid + 0.0005 tricosanoic acid + 0.0005 tridecylic acid + 0.0005 ximenic acid  (cytosol)
   Evidence: PMID 16137923

16. HMR_1185
   4(R)-hydroxy-dodec-(6Z)-enoate + CoA -> (2E)-dodecenoyl-CoA + H+ + O2  (mitochondria)

17. HMR_1227
   4(S)-hydroxy-dodec-(6Z)-enoate + CoA -> (2E)-dodecenoyl-CoA + H+ + O2  (mitochondria)

18. HMR_5233
   HDL remnant -> 2 apoA1 + 30 H+ + 90 PC-LD pool + 25 PE-LD pool + 30 PS-LD pool + 75 SM pool  (lysosome)

19. HMR_5234
   2 apoA1 + 20 cholesterol + 160 cholesterol-ester pool + 30 H+ + 90 PC-LD pool + 25 PE-LD pool + 30 PS-LD pool + 75 SM pool -> HDL  (endoplasmic reticulum)

20. HMR_5238
   LDL remnant -> 25 2-lysolecithin pool + apoB100 + 110 CDP-diacylglycerol-LD-PI pool + 220 H+ + 425 PC-LD pool + 30 PE-LD pool + 160 SM pool  (lysosome)

21. HMR_5239
   25 2-lysolecithin pool + apoB100 + 110 CDP-diacylglycerol-LD-PI pool + 680 cholesterol + 1515 cholesterol-ester pool + 220 H+ + 425 PC-LD pool + 30 PE-LD pool + 160 SM pool -> LDL  (endoplasmic reticulum)

22. HMR_5243
   VLDL remnant -> 165 2-lysolecithin pool + apoB100 + 7 apoE + 500 cholesterol + 1645 cholesterol-ester pool + H+ + 2165 PC-LD pool + 185 PE-LD pool + PI pool + 755 SM pool  (lysosome)

23. cholesterol-ester pool formation and breakdown (HMR_10037)
   cholesterol-ester pool <-> 0.0004 cholesterol-ester-10,13,16,19-docosa + 0.0004 cholesterol-ester-10,13,16-docosa + 0.0004 cholesterol-ester-10-hepta + 0.0004 cholesterol-ester-11,14,17-eico + 0.0004 cholesterol-ester-11,14-eicosa + 0.0004 cholesterol-ester-11-docose + 0.0004 cholesterol-ester-11-eico + 0.0004 cholesterol-ester-12,15,18,21-tetracosa + 0.0004 cholesterol-ester-13,16,19-doco + 0.0004 cholesterol-ester-13,16-docosa + 0.0004 cholesterol-ester-13-docose + 0.0004 cholesterol-ester-13-eicose + 0.0004 cholesterol-ester-13-octade + 0.0004 cholesterol-ester-15-tetra + 0.0278 cholesterol-ester-4,7,10,13,16,19-doco + 0.0038 cholesterol-ester-4,7,10,13,16-docosa + 0.0116 cholesterol-ester-5,8,11,14,17-eico + 0.0004 cholesterol-ester-5,8,11-eico + 0.0004 cholesterol-ester-5-tetra + 0.0004 cholesterol-ester-6,9,12,15,18,21-tetra + 0.0004 cholesterol-ester-6,9,12,15,18-tetraco + 0.0025 cholesterol-ester-6,9,12,15-octa + 0.0004 cholesterol-ester-6,9-octa + 0.0059 cholesterol-ester-7,10,13,16,19-docosa + 0.0014 cholesterol-ester-7,10,13,16-docosa + 0.0004 cholesterol-ester-7-hexa + 0.0004 cholesterol-ester-7-octade + 0.0004 cholesterol-ester-7-tetrade + 0.0115 cholesterol-ester-8,11,14,17-eico + 0.0004 cholesterol-ester-8,11-eico + 0.0004 cholesterol-ester-9,12,15,18,21-tetra + 0.0004 cholesterol-ester-9,12,15,18-tetraco + 0.0004 cholesterol-ester-9-eicose + 0.0004 cholesterol-ester-9-heptade + 0.0004 cholesterol-ester-9-octa + 0.0004 cholesterol-ester-9-tetrade + 0.1083 cholesterol-ester-arach + 0.025 cholesterol-ester-cis-vac + 0.0215 cholesterol-ester-dihomo-gamma + 0.0004 cholesterol-ester-docosa + 0.0004 cholesterol-ester-eico + 0.0029 cholesterol-ester-gamma-lin + 0.0004 cholesterol-ester-heneico + 0.0004 cholesterol-ester-hepta + 0.0004 cholesterol-ester-hexacosa + 0.0004 cholesterol-ester-hexecose + 0.0004 cholesterol-ester-laur + 0.1915 cholesterol-ester-lin + 0.0084 cholesterol-ester-linolen + 0.0133 cholesterol-ester-myrist + 0.0004 cholesterol-ester-nanode + 0.1545 cholesterol-ester-ol + 0.222 cholesterol-ester-palm + 0.0219 cholesterol-ester-palmn + 0.0004 cholesterol-ester-penta + 0.1498 cholesterol-ester-stea + 0.0004 cholesterol-ester-tetraco + 0.0004 cholesterol-ester-trico + 0.0004 cholesterol-ester-tridec  (lysosome)

24. HMR_5244
   165 2-lysolecithin pool + apoB100 + 7 apoE + 500 cholesterol + 1645 cholesterol-ester pool + H+ + 2165 PC-LD pool + 185 PE-LD pool + PI pool + 755 SM pool + 10385 TAG-VLDL pool -> VLDL  (endoplasmic reticulum)

25. HMR_5247
   chylomicron remnant -> 2-lysolecithin pool + apoB48 + apoE + 2 cholesterol + 3 cholesterol-ester pool + 2 H+ + PC-LD pool + PE-LD pool + PI pool + PS-LD pool + SM pool + 90 TAG-chylomicron pool  (lysosome)

26. HMR_5257
   fatty acid-LD-PC pool (liver tissue) -> 0.0005 (10Z)-heptadecenoic acid + 0.0005 (11Z,14Z)-eicosadienoic acid + 0.0005 (11Z,14Z,17Z)-eicosatrienoic acid + 0.0005 (13Z)-eicosenoic acid + 0.0005 (13Z)-octadecenoic acid + 0.0005 (13Z,16Z)-docosadienoic acid + 0.0039 (4Z,7Z,10Z,13Z,16Z)-DPA + 0.0005 (6Z,9Z)-octadecadienoic acid + 0.0005 (6Z,9Z,12Z,15Z,18Z)-TPA + 0.0005 (6Z,9Z,12Z,15Z,18Z,21Z)-THA + 0.0005 (7Z)-octadecenoic acid + 0.0005 (7Z)-tetradecenoic acid + 0.0005 (9E)-tetradecenoic acid + 0.0005 (9Z,12Z,15Z,18Z)-TTA + 0.0005 (9Z,12Z,15Z,18Z,21Z)-TPA + 0.0005 10,13,16,19-docosatetraenoic acid + 0.0005 10,13,16-docosatriynoic acid + 0.0005 12,15,18,21-tetracosatetraenoic acid + 0.0005 13,16,19-docosatrienoic acid + 0.0005 7-palmitoleic acid + 0.0005 8,11-eicosadienoic acid + 0.0005 9-eicosenoic acid + 0.0005 9-heptadecylenic acid + 0.0011 adrenic acid + 0.0709 arachidonate + 0.0005 behenic acid + 0.0005 cerotic acid + 0.0005 cis-cetoleic acid + 0.0005 cis-erucic acid + 0.0005 cis-gondoic acid + 0.0271 cis-vaccenic acid + 0.0252 DHA + 0.0228 dihomo-gamma-linolenate + 0.0056 DPA + 0.0005 eicosanoate + 0.0005 elaidate + 0.0109 EPA + 0.0036 gamma-linolenate + 0.0005 henicosanoic acid + 0.0005 lauric acid + 0.0005 lignocerate + 0.2479 linoleate + 0.0047 linolenate + 0.0005 margaric acid + 0.0005 mead acid + 0.0054 myristic acid + 0.0005 nervonic acid + 0.0005 nonadecylic acid + 0.1143 oleate + 0.0178 omega-3-arachidonic acid + 0.2781 palmitate + 0.0105 palmitolate + 0.0005 pentadecylic acid + 0.0005 physeteric acid + 0.1271 stearate + 0.0026 stearidonic acid + 0.0005 tricosanoic acid + 0.0005 tridecylic acid + 0.0005 ximenic acid  (endoplasmic reticulum)
   Evidence: PMID 16137923

27. Fatty acid pool formation and breakdown (HMR_10034)
   fatty acid pool <-> 0.0004 (10Z)-heptadecenoic acid + 0.0004 (11Z,14Z)-eicosadienoic acid + 0.0004 (11Z,14Z,17Z)-eicosatrienoic acid + 0.0004 (13Z)-eicosenoic acid + 0.0004 (13Z)-octadecenoic acid + 0.0004 (13Z,16Z)-docosadienoic acid + 0.0038 (4Z,7Z,10Z,13Z,16Z)-DPA + 0.0004 (6Z,9Z)-octadecadienoic acid + 0.0004 (6Z,9Z,12Z,15Z,18Z)-TPA + 0.0004 (6Z,9Z,12Z,15Z,18Z,21Z)-THA + 0.0004 (7Z)-octadecenoic acid + 0.0004 (7Z)-tetradecenoic acid + 0.0004 (9E)-tetradecenoic acid + 0.0004 (9Z,12Z,15Z,18Z)-TTA + 0.0004 (9Z,12Z,15Z,18Z,21Z)-TPA + 0.0004 10,13,16,19-docosatetraenoic acid + 0.0004 10,13,16-docosatriynoic acid + 0.0004 12,15,18,21-tetracosatetraenoic acid + 0.0004 13,16,19-docosatrienoic acid + 0.0004 7-palmitoleic acid + 0.0004 8,11-eicosadienoic acid + 0.0004 9-eicosenoic acid + 0.0004 9-heptadecylenic acid + 0.0014 adrenic acid + 0.1083 arachidonate + 0.0004 behenic acid + 0.0004 cerotic acid + 0.0004 cis-cetoleic acid + 0.0004 cis-erucic acid + 0.0004 cis-gondoic acid + 0.025 cis-vaccenic acid + 0.0278 DHA + 0.0215 dihomo-gamma-linolenate + 0.0059 DPA + 0.0004 eicosanoate + 0.0004 elaidate + 0.0116 EPA + 0.0029 gamma-linolenate + 0.0004 henicosanoic acid + 0.0004 lauric acid + 0.0004 lignocerate + 0.1915 linoleate + 0.0084 linolenate + 0.0004 margaric acid + 0.0004 mead acid + 0.0133 myristic acid + 0.0004 nervonic acid + 0.0004 nonadecylic acid + 0.1545 oleate + 0.0115 omega-3-arachidonic acid + 0.222 palmitate + 0.0219 palmitolate + 0.0004 pentadecylic acid + 0.0004 physeteric acid + 0.1498 stearate + 0.0025 stearidonic acid + 0.0004 tricosanoic acid + 0.0004 tridecylic acid + 0.0004 ximenic acid  (endoplasmic reticulum)

28. HMR_9022
   TAG-extraction -> 0.5 TAG-chylomicron pool + 0.5 TAG-VLDL pool  (extracellular)

29. 1-acylglycerol-3-phosphate pool formation and breakdown (HMR_10035)
   1-acylglycerol-3P pool <-> 0.0004 1-acylglycerol-3P-10,13,16,19-doco + 0.0004 1-acylglycerol-3P-10,13,16-docosa + 0.0004 1-acylglycerol-3P-10-heptade + 0.0004 1-acylglycerol-3P-11,14,17-eico + 0.0004 1-acylglycerol-3P-11,14-eicosa + 0.0004 1-acylglycerol-3P-11-docose + 0.0004 1-acylglycerol-3P-11-eico + 0.0004 1-acylglycerol-3P-12,15,18,21-tetra + 0.0004 1-acylglycerol-3P-13,16,19-doco + 0.0004 1-acylglycerol-3P-13,16-docosa + 0.0004 1-acylglycerol-3P-13-docose + 0.0004 1-acylglycerol-3P-13-eicose + 0.0004 1-acylglycerol-3P-13-octade + 0.0004 1-acylglycerol-3P-15-tetra + 0.0278 1-acylglycerol-3P-4,7,10,13,16,19-doco + 0.0038 1-acylglycerol-3P-4,7,10,13,16-docosa + 0.0116 1-acylglycerol-3P-5,8,11,14,17-eico + 0.0004 1-acylglycerol-3P-5,8,11-eico + 0.0004 1-acylglycerol-3P-5-tetrade + 0.0004 1-acylglycerol-3P-6,9,12,15,18,21-tetra + 0.0004 1-acylglycerol-3P-6,9,12,15,18-tetraco + 0.0025 1-acylglycerol-3P-6,9,12,15-octa + 0.0004 1-acylglycerol-3P-6,9-octa + 0.0059 1-acylglycerol-3P-7,10,13,16,19-docosa + 0.0014 1-acylglycerol-3P-7,10,13,16-docosa + 0.0004 1-acylglycerol-3P-7-hexade + 0.0004 1-acylglycerol-3P-7-octade + 0.0004 1-acylglycerol-3P-7-tetrade + 0.0115 1-acylglycerol-3P-8,11,14,17-eico + 0.0004 1-acylglycerol-3P-8,11-eico + 0.0004 1-acylglycerol-3P-9,12,15,18,21-tetra + 0.0004 1-acylglycerol-3P-9,12,15,18-tetraco + 0.0004 1-acylglycerol-3P-9-eicose + 0.0004 1-acylglycerol-3P-9-heptade + 0.0004 1-acylglycerol-3P-9-octade + 0.0004 1-acylglycerol-3P-9-tetrade + 0.1083 1-acylglycerol-3P-arach + 0.025 1-acylglycerol-3P-cis-vac + 0.0215 1-acylglycerol-3P-dihomo-gamma + 0.0004 1-acylglycerol-3P-docosa + 0.0004 1-acylglycerol-3P-eico + 0.0029 1-acylglycerol-3P-gamma-lin + 0.0004 1-acylglycerol-3P-heneico + 0.0004 1-acylglycerol-3P-heptade + 0.0004 1-acylglycerol-3P-hexacosa + 0.0004 1-acylglycerol-3P-hexecose + 0.0004 1-acylglycerol-3P-laur + 0.1915 1-acylglycerol-3P-lin + 0.0084 1-acylglycerol-3P-linolen + 0.0133 1-acylglycerol-3P-myrist + 0.0004 1-acylglycerol-3P-nanode + 0.1545 1-acylglycerol-3P-ol + 0.222 1-acylglycerol-3P-palm + 0.0219 1-acylglycerol-3P-palmn + 0.0004 1-acylglycerol-3P-pentade + 0.1498 1-acylglycerol-3P-stea + 0.0004 1-acylglycerol-3P-tetraco + 0.0004 1-acylglycerol-3P-trico + 0.0004 1-acylglycerol-3P-tridec  (cytosol)

30. HMR_0555
   0.0001 1-acylglycerol-3P-10,13,16,19-doco + 0.0001 1-acylglycerol-3P-10,13,16-docosa + 0.0001 1-acylglycerol-3P-10-heptade + 0.0001 1-acylglycerol-3P-11,14,17-eico + 0.0001 1-acylglycerol-3P-11,14-eicosa + 0.0001 1-acylglycerol-3P-11-docose + 0.0001 1-acylglycerol-3P-11-eico + 0.0001 1-acylglycerol-3P-12,15,18,21-tetra + 0.0001 1-acylglycerol-3P-13,16,19-doco + 0.0001 1-acylglycerol-3P-13,16-docosa + 0.0001 1-acylglycerol-3P-13-docose + 0.0001 1-acylglycerol-3P-13-eicose + 0.0001 1-acylglycerol-3P-13-octade + 0.0001 1-acylglycerol-3P-15-tetra + 0.0005 1-acylglycerol-3P-4,7,10,13,16,19-doco + 0.0001 1-acylglycerol-3P-4,7,10,13,16-docosa + 0.0013 1-acylglycerol-3P-5,8,11,14,17-eico + 0.0001 1-acylglycerol-3P-5,8,11-eico + 0.0001 1-acylglycerol-3P-5-tetrade + 0.0001 1-acylglycerol-3P-6,9,12,15,18,21-tetra + 0.0001 1-acylglycerol-3P-6,9,12,15,18-tetraco + 0.0028 1-acylglycerol-3P-6,9,12,15-octa + 0.0001 1-acylglycerol-3P-6,9-octa + 0.0017 1-acylglycerol-3P-7,10,13,16,19-docosa + 0.0001 1-acylglycerol-3P-7,10,13,16-docosa + 0.0286 1-acylglycerol-3P-7-hexade + 0.0001 1-acylglycerol-3P-7-octade + 0.0001 1-acylglycerol-3P-7-tetrade + 0.0001 1-acylglycerol-3P-8,11,14,17-eico + 0.0001 1-acylglycerol-3P-8,11-eico + 0.0001 1-acylglycerol-3P-9,12,15,18,21-tetra + 0.0001 1-acylglycerol-3P-9,12,15,18-tetraco + 0.0001 1-acylglycerol-3P-9-eicose + 0.0001 1-acylglycerol-3P-9-heptade + 0.0001 1-acylglycerol-3P-9-octade + 0.0001 1-acylglycerol-3P-9-tetrade + 0.0024 1-acylglycerol-3P-arach + 0.0208 1-acylglycerol-3P-cis-vac + 0.0013 1-acylglycerol-3P-dihomo-gamma + 0.0001 1-acylglycerol-3P-docosa + 0.0001 1-acylglycerol-3P-eico + 0.0048 1-acylglycerol-3P-gamma-lin + 0.0001 1-acylglycerol-3P-heneico + 0.0001 1-acylglycerol-3P-heptade + 0.0001 1-acylglycerol-3P-hexacosa + 0.0001 1-acylglycerol-3P-hexecose + 0.0001 1-acylglycerol-3P-laur + 0.0741 1-acylglycerol-3P-lin + 0.0037 1-acylglycerol-3P-linolen + 0.0096 1-acylglycerol-3P-myrist + 0.0001 1-acylglycerol-3P-nanode + 0.122 1-acylglycerol-3P-ol + 0.64 1-acylglycerol-3P-palm + 0.0001 1-acylglycerol-3P-palmn + 0.0001 1-acylglycerol-3P-pentade + 0.082 1-acylglycerol-3P-stea + 0.0001 1-acylglycerol-3P-tetraco + 0.0001 1-acylglycerol-3P-trico + 0.0001 1-acylglycerol-3P-tridec -> 1-acylglycerol-3P-LD-TG1 pool (liver tissue)  (cytosol)
   Evidence: PMID 16137923

31. HMR_0556
   0.0005 1-acylglycerol-3P-10,13,16,19-doco + 0.0005 1-acylglycerol-3P-10,13,16-docosa + 0.0005 1-acylglycerol-3P-10-heptade + 0.0005 1-acylglycerol-3P-11,14,17-eico + 0.0005 1-acylglycerol-3P-11,14-eicosa + 0.0005 1-acylglycerol-3P-11-docose + 0.0005 1-acylglycerol-3P-11-eico + 0.0005 1-acylglycerol-3P-12,15,18,21-tetra + 0.0005 1-acylglycerol-3P-13,16,19-doco + 0.0005 1-acylglycerol-3P-13,16-docosa + 0.0005 1-acylglycerol-3P-13-docose + 0.0005 1-acylglycerol-3P-13-eicose + 0.0005 1-acylglycerol-3P-13-octade + 0.0005 1-acylglycerol-3P-15-tetra + 0.0252 1-acylglycerol-3P-4,7,10,13,16,19-doco + 0.0039 1-acylglycerol-3P-4,7,10,13,16-docosa + 0.0109 1-acylglycerol-3P-5,8,11,14,17-eico + 0.0005 1-acylglycerol-3P-5,8,11-eico + 0.0005 1-acylglycerol-3P-5-tetrade + 0.0005 1-acylglycerol-3P-6,9,12,15,18,21-tetra + 0.0005 1-acylglycerol-3P-6,9,12,15,18-tetraco + 0.0026 1-acylglycerol-3P-6,9,12,15-octa + 0.0005 1-acylglycerol-3P-6,9-octa + 0.0056 1-acylglycerol-3P-7,10,13,16,19-docosa + 0.0011 1-acylglycerol-3P-7,10,13,16-docosa + 0.0105 1-acylglycerol-3P-7-hexade + 0.0005 1-acylglycerol-3P-7-octade + 0.0005 1-acylglycerol-3P-7-tetrade + 0.0178 1-acylglycerol-3P-8,11,14,17-eico + 0.0005 1-acylglycerol-3P-8,11-eico + 0.0005 1-acylglycerol-3P-9,12,15,18,21-tetra + 0.0005 1-acylglycerol-3P-9,12,15,18-tetraco + 0.0005 1-acylglycerol-3P-9-eicose + 0.0005 1-acylglycerol-3P-9-heptade + 0.0005 1-acylglycerol-3P-9-octade + 0.0005 1-acylglycerol-3P-9-tetrade + 0.0709 1-acylglycerol-3P-arach + 0.0271 1-acylglycerol-3P-cis-vac + 0.0228 1-acylglycerol-3P-dihomo-gamma + 0.0005 1-acylglycerol-3P-docosa + 0.0005 1-acylglycerol-3P-eico + 0.0036 1-acylglycerol-3P-gamma-lin + 0.0005 1-acylglycerol-3P-heneico + 0.0005 1-acylglycerol-3P-heptade + 0.0005 1-acylglycerol-3P-hexacosa + 0.0005 1-acylglycerol-3P-hexecose + 0.0005 1-acylglycerol-3P-laur + 0.2479 1-acylglycerol-3P-lin + 0.0047 1-acylglycerol-3P-linolen + 0.0054 1-acylglycerol-3P-myrist + 0.0005 1-acylglycerol-3P-nanode + 0.1143 1-acylglycerol-3P-ol + 0.2781 1-acylglycerol-3P-palm + 0.0005 1-acylglycerol-3P-palmn + 0.0005 1-acylglycerol-3P-pentade + 0.1271 1-acylglycerol-3P-stea + 0.0005 1-acylglycerol-3P-tetraco + 0.0005 1-acylglycerol-3P-trico + 0.0005 1-acylglycerol-3P-tridec -> 1-acylglycerol-3P-LD-PC pool (liver tissue)  (cytosol)
   Evidence: PMID 16137924

32. HMR_0557
   0.0005 1-acylglycerol-3P-10,13,16,19-doco + 0.0005 1-acylglycerol-3P-10,13,16-docosa + 0.0005 1-acylglycerol-3P-10-heptade + 0.0005 1-acylglycerol-3P-11,14,17-eico + 0.0005 1-acylglycerol-3P-11,14-eicosa + 0.0005 1-acylglycerol-3P-11-docose + 0.0005 1-acylglycerol-3P-11-eico + 0.0005 1-acylglycerol-3P-12,15,18,21-tetra + 0.0005 1-acylglycerol-3P-13,16,19-doco + 0.0005 1-acylglycerol-3P-13,16-docosa + 0.0005 1-acylglycerol-3P-13-docose + 0.0005 1-acylglycerol-3P-13-eicose + 0.0005 1-acylglycerol-3P-13-octade + 0.0005 1-acylglycerol-3P-15-tetra + 0.0459 1-acylglycerol-3P-4,7,10,13,16,19-doco + 0.0052 1-acylglycerol-3P-4,7,10,13,16-docosa + 0.0221 1-acylglycerol-3P-5,8,11,14,17-eico + 0.0005 1-acylglycerol-3P-5,8,11-eico + 0.0005 1-acylglycerol-3P-5-tetrade + 0.0005 1-acylglycerol-3P-6,9,12,15,18,21-tetra + 0.0005 1-acylglycerol-3P-6,9,12,15,18-tetraco + 0.0025 1-acylglycerol-3P-6,9,12,15-octa + 0.0005 1-acylglycerol-3P-6,9-octa + 0.0067 1-acylglycerol-3P-7,10,13,16,19-docosa + 0.0007 1-acylglycerol-3P-7,10,13,16-docosa + 0.0327 1-acylglycerol-3P-7-hexade + 0.0005 1-acylglycerol-3P-7-octade + 0.0005 1-acylglycerol-3P-7-tetrade + 0.0163 1-acylglycerol-3P-8,11,14,17-eico + 0.0005 1-acylglycerol-3P-8,11-eico + 0.0005 1-acylglycerol-3P-9,12,15,18,21-tetra + 0.0005 1-acylglycerol-3P-9,12,15,18-tetraco + 0.0005 1-acylglycerol-3P-9-eicose + 0.0005 1-acylglycerol-3P-9-heptade + 0.0005 1-acylglycerol-3P-9-octade + 0.0005 1-acylglycerol-3P-9-tetrade + 0.2125 1-acylglycerol-3P-arach + 0.0285 1-acylglycerol-3P-cis-vac + 0.0411 1-acylglycerol-3P-dihomo-gamma + 0.0005 1-acylglycerol-3P-docosa + 0.0005 1-acylglycerol-3P-eico + 0.0011 1-acylglycerol-3P-gamma-lin + 0.0005 1-acylglycerol-3P-heneico + 0.0005 1-acylglycerol-3P-heptade + 0.0005 1-acylglycerol-3P-hexacosa + 0.0005 1-acylglycerol-3P-hexecose + 0.0005 1-acylglycerol-3P-laur + 0.1312 1-acylglycerol-3P-lin + 0.0166 1-acylglycerol-3P-linolen + 0.0319 1-acylglycerol-3P-myrist + 0.0005 1-acylglycerol-3P-nanode + 0.0619 1-acylglycerol-3P-ol + 0.1243 1-acylglycerol-3P-palm + 0.0005 1-acylglycerol-3P-palmn + 0.0005 1-acylglycerol-3P-pentade + 0.1983 1-acylglycerol-3P-stea + 0.0005 1-acylglycerol-3P-tetraco + 0.0005 1-acylglycerol-3P-trico + 0.0005 1-acylglycerol-3P-tridec -> 1-acylglycerol-3P-LD-PE pool (liver tissue)  (cytosol)
   Evidence: PMID 16137925